MapMan bin: Protein biosynthesis > organelle translation machineries > mitochondrial ribosome > small subunit proteome > mtRPS19 component
Species: Arabidopsis thaliana
Database: MapMan bin assignment (Mercator4 X4, Ensembl Plants 39)
Identifier: 17.6.1.2.17
Parent bin: Protein biosynthesis > organelle translation machineries > mitochondrial ribosome > small subunit proteome

Genes assigned to this bin (1):
- RPS19 (ribosomal protein S19)
